L-leucine biosynthesis in Streptohalobacillus salinus

Class: Amino-acid biosynthesis. Proteins placed by automatic annotation (unreviewed entries).

Sub-pathway: L-leucine from 3-methyl-2-oxobutanoate
Step 1 of 4: 2-isopropylmalate synthase (EC 2.3.3.13). Genes: leuA (DES38_102248, A0A2V3WGW7)
  3-methyl-2-oxobutanoate + acetyl-CoA + H2O = (2S)-2-isopropylmalate + CoA + H(+) [RHEA:21524]
Step 2 of 4: 3-isopropylmalate dehydratase (EC 4.2.1.33). Genes: leuC (DES38_102250, A0A2V3WD41), leuD (DES38_102251, A0A2V3WGV7)
  (2R,3S)-3-isopropylmalate = (2S)-2-isopropylmalate [RHEA:32287]
Step 3 of 4: 3-isopropylmalate dehydrogenase (EC 1.1.1.85). Genes: leuB (DES38_102249, A0A2V3WET0)
  (2R,3S)-3-isopropylmalate + NAD(+) = 4-methyl-2-oxopentanoate + CO2 + NADH [RHEA:32271]
Step 4 of 4: branched-chain-amino-acid transaminase (EC 2.6.1.42). Genes: DES38_104276 (A0A2V3WCD6)
  L-isoleucine + 2-oxoglutarate = (S)-3-methyl-2-oxopentanoate + L-glutamate [RHEA:24801]
  L-leucine + 2-oxoglutarate = 4-methyl-2-oxopentanoate + L-glutamate [RHEA:18321]
  L-valine + 2-oxoglutarate = 3-methyl-2-oxobutanoate + L-glutamate [RHEA:24813]
